Psychrobacter_glaciei_S2_bc02_testmultiplegenomes (TheMEMOLab/SalmonMicrobialGenomeAtlas_SMGA): Naphthalene degradation
Organism: Psychrobacter glaciei
3 reactions and 1 gene.
The model file names no subsystems; reactions are grouped by the subsystem or pathway that their identifiers have in BiGG, VMH, KEGG or MetaCyc, so a group may be only a fragment of its pathway.

reaction | equation | compartment | EC | gene rule | PMID
salicylate NADH oxygen oxidoreductase 1 hydroxylating decarboxylating | 2 H+ + O2 + NADH + 3msaclt -> H2O + CO2 + NAD+ + 3-Methylcatechol | cytosol | 1.14.13.1 | Psychrobacter_glaciei_S2_bc02__testmultiplegenomes.RAST.CDS.1064 | -
salicylate NADH oxygen oxidoreductase 1 hydroxylating decarboxylating | 2 H+ + O2 + NADH + 4hmsaclt -> H2O + CO2 + NAD+ + 4hmcachl | cytosol | 1.14.13.1 | Psychrobacter_glaciei_S2_bc02__testmultiplegenomes.RAST.CDS.1064 | -
salicylate NADH oxygen oxidoreductase 1 hydroxylating decarboxylating | 2 H+ + O2 + NADH + mcrea -> H2O + CO2 + NAD+ + 4-Methylcatechol | cytosol | 1.14.13.1 | Psychrobacter_glaciei_S2_bc02__testmultiplegenomes.RAST.CDS.1064 | -